Pathway: Aminoacyl-tRNA biosynthesis - Candidatus Nitrosopumilus koreensis
KEGG pathway nkr00970
Organism: Candidatus Nitrosopumilus koreensis (Prokaryotes > Archaea > Nitrososphaerota > Nitrosopumilus)
Derived from the reference map by orthology, which does not show that the pathway is active here.
Class: Genetic Information Processing > Translation

Reactions:
  L-Tyrosine => L-Tyrosyl-tRNA(Tyr). ATP + L-Tyrosine + tRNA(Tyr) <=> AMP + Diphosphate + L-Tyrosyl-tRNA(Tyr) (R02918, EC 6.1.1.1). Catalysed by tyrosyl-tRNA synthetase: NKOR_09305.
  L-Alanine => L-Alanyl-tRNA. ATP + L-Alanine + tRNA(Ala) <=> AMP + Diphosphate + L-Alanyl-tRNA (R03038, EC 6.1.1.7). Catalysed by alanyl-tRNA synthetase: alaS (NKOR_01720).
  L-Arginine => L-Arginyl-tRNA(Arg). ATP + L-Arginine + tRNA(Arg) <=> AMP + Diphosphate + L-Arginyl-tRNA(Arg) (R03646, EC 6.1.1.19). Catalysed by arginyl-tRNA synthetase: NKOR_03535.
  L-Aspartate => L-Aspartyl-tRNA(Asn). ATP + L-Aspartate + tRNA(Asn) <=> AMP + Diphosphate + L-Aspartyl-tRNA(Asn) (R03647, EC 6.1.1.23). Catalysed by nondiscriminating aspartyl-tRNA synthetase: NKOR_04905, NKOR_06405.
  L-Cysteine => L-Cysteinyl-tRNA(Cys). ATP + L-Cysteine + tRNA(Cys) <=> AMP + Diphosphate + L-Cysteinyl-tRNA(Cys) (R03650, EC 6.1.1.16). Catalysed by cysteinyl-tRNA synthetase: NKOR_05475.
  Glutaminyl-tRNA => L-Glutamyl-tRNA(Gln). Glutaminyl-tRNA + L-Glutamate + Orthophosphate + ADP <=> L-Glutamyl-tRNA(Gln) + L-Glutamine + ATP + H2O (R03905, EC 6.3.5.7). Catalysed by glutamyl-tRNA(Gln) amidotransferase subunit E: NKOR_00250.
  Glycine => Glycyl-tRNA(Gly). ATP + Glycine + tRNA(Gly) <=> AMP + Diphosphate + Glycyl-tRNA(Gly) (R03654, EC 6.1.1.14). Catalysed by glycyl-tRNA synthetase: NKOR_00060.
  L-Histidine => L-Histidyl-tRNA(His). ATP + L-Histidine + tRNA(His) <=> AMP + Diphosphate + L-Histidyl-tRNA(His) (R03655, EC 6.1.1.21). Catalysed by histidyl-tRNA synthetase: NKOR_01025.
  L-Isoleucine => L-Isoleucyl-tRNA(Ile). ATP + L-Isoleucine + tRNA(Ile) <=> AMP + Diphosphate + L-Isoleucyl-tRNA(Ile) (R03656, EC 6.1.1.5). Catalysed by isoleucyl-tRNA synthetase: NKOR_06665.
  L-Leucine => L-Leucyl-tRNA. ATP + L-Leucine + tRNA(Leu) <=> AMP + Diphosphate + L-Leucyl-tRNA (R03657, EC 6.1.1.4). Catalysed by leucyl-tRNA synthetase: NKOR_01715.
  L-Lysine => L-Lysyl-tRNA. ATP + L-Lysine + tRNA(Lys) <=> AMP + Diphosphate + L-Lysyl-tRNA (R03658, EC 6.1.1.6). Catalysed by lysyl-tRNA synthetase, class I: lysK (NKOR_03000).
  L-Methionine => L-Methionyl-tRNA. ATP + L-Methionine + tRNA(Met) <=> AMP + Diphosphate + L-Methionyl-tRNA (R03659, EC 6.1.1.10). Catalysed by methionyl-tRNA synthetase: NKOR_05455.
  L-Methionyl-tRNA + 10-Formyltetrahydrofolate <=> Tetrahydrofolate + N-Formylmethionyl-tRNA (R03940, EC 2.1.2.9). Catalysed by methionyl-tRNA formyltransferase: NKOR_00515.
  L-Phenylalanine => L-Phenylalanyl-tRNA(Phe). ATP + L-Phenylalanine + tRNA(Phe) <=> AMP + Diphosphate + L-Phenylalanyl-tRNA(Phe) (R03660, EC 6.1.1.20). Catalysed by phenylalanyl-tRNA synthetase alpha chain: NKOR_08085; phenylalanyl-tRNA synthetase beta chain: pheT (NKOR_08080).
  L-Proline => L-Prolyl-tRNA(Pro). ATP + L-Proline + tRNA(Pro) <=> AMP + Diphosphate + L-Prolyl-tRNA(Pro) (R03661, EC 6.1.1.15). Catalysed by prolyl-tRNA synthetase: NKOR_03405.
  L-Threonine => L-Threonyl-tRNA(Thr). ATP + L-Threonine + tRNA(Thr) <=> AMP + Diphosphate + L-Threonyl-tRNA(Thr) (R03663, EC 6.1.1.3). Catalysed by threonyl-tRNA synthetase: NKOR_05205.
  L-Tryptophan => L-Tryptophanyl-tRNA(Trp). ATP + L-Tryptophan + tRNA(Trp) <=> AMP + Diphosphate + L-Tryptophanyl-tRNA(Trp) (R03664, EC 6.1.1.2). Catalysed by tryptophanyl-tRNA synthetase: NKOR_08090.
  L-Valine => L-Valyl-tRNA(Val). ATP + L-Valine + tRNA(Val) <=> AMP + Diphosphate + L-Valyl-tRNA(Val) (R03665, EC 6.1.1.9). Catalysed by valyl-tRNA synthetase: valS (NKOR_07985).
  L-Aspartate => L-Aspartyl-tRNA(Asp). tRNA(Asp) + L-Aspartate + ATP <=> L-Aspartyl-tRNA(Asp) + Diphosphate + AMP (R05577, EC 6.1.1.23). Catalysed by nondiscriminating aspartyl-tRNA synthetase: NKOR_04905, NKOR_06405.

Other genes on the map:
  NKOR_t09879: tRNA-Ala [K14218]
  NKOR_t09885: tRNA-Ala [K14218]
  NKOR_t09923: tRNA-Ala [K14218]
  NKOR_t09873: tRNA-Arg [K14219]
  NKOR_t09903: tRNA-Arg [K14219]
  NKOR_t09931: tRNA-Arg [K14219]
  NKOR_t09939: tRNA-OTHER [K14219]
  NKOR_t09909: tRNA-Asn [K14220]
  NKOR_t09889: tRNA-Asp [K14221]
  NKOR_t09919: tRNA-OTHER [K14222]
  NKOR_t09869: tRNA-Gln [K14223]
  NKOR_t09891: tRNA-Glu [K14224]
  NKOR_t09901: tRNA-Glu [K14224]
  NKOR_t09867: tRNA-Gly [K14225]
  NKOR_t09899: tRNA-Gly [K14225]
  NKOR_t09935: tRNA-Gly [K14225]
  NKOR_t09895: tRNA-His [K14226]
  NKOR_t09925: tRNA-Ile [K14227]
  NKOR_t09871: tRNA-Leu [K14228]
  NKOR_t09881: tRNA-Leu [K14228]
  NKOR_t09897: tRNA-Leu [K14228]
  NKOR_t09875: tRNA-Lys [K14229]
  NKOR_t09887: tRNA-Lys [K14229]
  NKOR_t09893: tRNA-Met [K14230]
  NKOR_t09933: tRNA-OTHER [K14230]
  NKOR_t09911: tRNA-Phe [K14231]
  NKOR_t09905: tRNA-Pro [K14232]
  NKOR_t09941: tRNA-Pro [K14232]
  NKOR_t09883: tRNA-Ser [K14233]
  NKOR_t09907: tRNA-Ser [K14233]
  NKOR_t09917: tRNA-Ser [K14233]
  NKOR_t09913: tRNA-Thr [K14234]
  NKOR_t09921: tRNA-Thr [K14234]
  NKOR_t09929: tRNA-Thr [K14234]
  NKOR_t09877: tRNA-Val [K14237]
  NKOR_t09937: tRNA-Val [K14237]
  NKOR_04895: glutamyl-tRNA(Gln) amidotransferase subunit
  NKOR_04890: glutamyl-tRNA(Gln) amidotransferase subunit
  NKOR_00255: glutamyl-tRNA(Gln) amidotransferase subunit
  [EC:6.3.5.7]
